IMP biosynthesis via salvage pathway in Bifidobacterium [indicum] DSM 20214 = LMG 11587

Class: Purine metabolism. Proteins placed by automatic annotation (unreviewed entries).

Sub-pathway: IMP from hypoxanthine
Step 1 of 1: hypoxanthine phosphoribosyltransferase (EC 2.4.2.8). Genes: BINDI_1006 (A0A087VVC7)
  GMP + diphosphate = guanine + 5-phospho-alpha-D-ribose 1-diphosphate [RHEA:25424]
  IMP + diphosphate = hypoxanthine + 5-phospho-alpha-D-ribose 1-diphosphate [RHEA:17973]
